# Carbon fixation pathways in prokaryotes - Janibacter terrae
KEGG pathway jtr00720
Organism: Janibacter terrae (Prokaryotes > Bacteria > Actinomycetota > Janibacter)
Projected from a reference pathway through KEGG orthologs, so not all of it need apply to this organism.
Only part of this genome's gene assignments is listed here.
Class: Metabolism > Energy metabolism

Reactions
  (S)-Methylmalonyl-CoA => (R)-Methylmalonyl-CoA. (R)-Methylmalonyl-CoA <=> (S)-Methylmalonyl-CoA (R02765, EC 5.1.99.1). Catalysed by methylmalonyl-CoA/ethylmalonyl-CoA epimerase: mce (V3C34_07330).
  Fumarate <=> (S)-Malate. (S)-Malate <=> Fumarate + H2O (R01082, EC 4.2.1.2). Catalysed by fumarate hydratase, class II: fumC (V3C34_01135).
  Acetoacetyl-CoA => Acetyl-CoA. 2 Acetyl-CoA <=> CoA + Acetoacetyl-CoA (R00238, EC 2.3.1.9). Catalysed by acetyl-CoA C-acetyltransferase: V3C34_02940, V3C34_07335.
  Acetyl-CoA => Pyruvate. 2 Reduced ferredoxin + Acetyl-CoA + CO2 + 2 H+ <=> 2 Oxidized ferredoxin + Pyruvate + CoA (R01196, EC 1.2.7.11). Catalysed by 2-oxoglutarate/2-oxoacid ferredoxin oxidoreductase subunit alpha: V3C34_05360; 2-oxoglutarate/2-oxoacid ferredoxin oxidoreductase subunit beta: V3C34_05355.
  Pyruvate => Phosphoenolpyruvate. ATP + Pyruvate + Orthophosphate <=> AMP + Phosphoenolpyruvate + Diphosphate (R00206, EC 2.7.9.1). Catalysed by pyruvate, orthophosphate dikinase: ppdK (V3C34_00970).
  Succinate => Succinyl-CoA. ATP + Succinate + CoA <=> ADP + Orthophosphate + Succinyl-CoA (R00405, EC 6.2.1.5). Catalysed by succinyl-CoA synthetase alpha subunit: sucD (V3C34_15505); succinyl-CoA synthetase beta subunit: sucC (V3C34_15510).
  Succinyl-CoA => 2-Oxoglutarate. 2 Reduced ferredoxin + Succinyl-CoA + CO2 + 2 H+ <=> 2 Oxidized ferredoxin + 2-Oxoglutarate + CoA (R01197, EC 1.2.7.11, 1.2.7.3). Catalysed by 2-oxoglutarate/2-oxoacid ferredoxin oxidoreductase subunit alpha: V3C34_05360; 2-oxoglutarate/2-oxoacid ferredoxin oxidoreductase subunit beta: V3C34_05355.
